Regulon: Araha.31379s0006 targets (part 1 of 3)
Species: Arabidopsis halleri
Database: PlantRegMap
Method: promoter scan with the factor's binding motif, no further support

Genes with the motif in their promoter (4493):
Araha.16324s0003, Araha.7578s0005, Araha.21843s0001, Araha.34831s0003, Araha.2125s0004, Araha.5856s0004, Araha.17452s0008, Araha.63568s0001, Araha.0138s0002, Araha.7747s0003, Araha.9554s0001, Araha.4538s0025, Araha.16804s0020, Araha.7612s0004, Araha.2699s0010, Araha.12090s0005, Araha.10539s0003, Araha.14227s0004, Araha.13544s0001, Araha.0767s0004, Araha.39826s0001, Araha.24158s0011, Araha.1325s0009, Araha.1744s0001, Araha.8689s0013,
Araha.25131s0001, Araha.13692s0001, Araha.1853s0009, Araha.3939s0001, Araha.7904s0001, Araha.40945s0001, Araha.17390s0004, Araha.10552s0001, Araha.4229s0015, Araha.24867s0015, Araha.18723s0005, Araha.1729s0004, Araha.3642s0003, Araha.11756s0180, Araha.23334s0006, Araha.6997s0008, Araha.1197s0002, Araha.1647s0003, Araha.23092s0001, Araha.0407s0005, Araha.1416s0006, Araha.4729s0004, Araha.15695s0014, Araha.54322s0003, Araha.3798s0004,
Araha.3018s0001, Araha.15470s0002, Araha.8838s0004, Araha.30828s0003, Araha.8117s0005, Araha.53259s0001, Araha.23762s0002, Araha.18670s0002, Araha.1644s0004, Araha.2360s0001, Araha.2050s0005, Araha.7683s0009, Araha.61722s0001, Araha.20560s0005, Araha.53436s0001, Araha.2740s0001, Araha.4249s0013, Araha.5020s0005, Araha.1252s0019, Araha.25099s0002, Araha.11756s0137, Araha.4128s0001, Araha.16649s0003, Araha.1947s0003, Araha.0740s0002,
Araha.3107s0002, Araha.31534s0002, Araha.1306s0003, Araha.2031s0007, Araha.31673s0010, Araha.0183s0004, Araha.0746s0008, Araha.6257s0019, Araha.31379s0006, Araha.0838s0013, Araha.16804s0010, Araha.3403s0007, Araha.0568s0008, Araha.2099s0009, Araha.3358s0011, Araha.5421s0007, Araha.6751s0002, Araha.2234s0006, Araha.12824s0003, Araha.1164s0005, Araha.17727s0001, Araha.30214s0005, Araha.1786s0014, Araha.3055s0006, Araha.7406s0007,
Araha.0407s0002, Araha.1876s0002, Araha.24369s0003, Araha.4280s0011, Araha.6923s0002, Araha.6900s0006, Araha.22818s0001, Araha.10795s0001, Araha.9118s0013, Araha.23435s0008, Araha.52663s0002, Araha.9010s0001, Araha.0550s0015, Araha.3182s0008, Araha.2549s0005, Araha.8816s0003, Araha.11756s0070, Araha.7438s0001, Araha.22287s0009, Araha.31413s0002, Araha.6556s0006, Araha.18756s0012, Araha.2017s0002, Araha.18756s0015, Araha.43717s0005,
Araha.4056s0016, Araha.13672s0011, Araha.8175s0015, Araha.4174s0003, Araha.17616s0008, Araha.0979s0001, Araha.24506s0003, Araha.1782s0002, Araha.8420s0002, Araha.1412s0007, Araha.48336s0002, Araha.34467s0001, Araha.12285s0002, Araha.23390s0001, Araha.39182s0006, Araha.16775s0004, Araha.19285s0002, Araha.16799s0004, Araha.15647s0001, Araha.18191s0001, Araha.5506s0003, Araha.25089s0004, Araha.12224s0006, Araha.1298s0015, Araha.13738s0003,
Araha.0887s0005, Araha.0569s0001, Araha.2597s0028, Araha.23444s0007, Araha.30351s0004, Araha.23826s0003, Araha.37537s0011, Araha.18703s0002, Araha.3105s0031, Araha.3284s0025, Araha.2597s0016, Araha.18696s0009, Araha.6793s0001, Araha.2660s0005, Araha.1084s0037, Araha.52113s0001, Araha.24172s0002, Araha.4378s0004, Araha.10294s0012, Araha.3696s0011, Araha.18658s0003, Araha.15651s0006, Araha.13334s0001, Araha.8614s0008, Araha.23328s0004,
Araha.29124s0001, Araha.14574s0003, Araha.12995s0003, Araha.22087s0001, Araha.19482s0001, Araha.12092s0001, Araha.3365s0010, Araha.19559s0002, Araha.1956s0004, Araha.6022s0007, Araha.11756s0168, Araha.15276s0001, Araha.32978s0001, Araha.0321s0003, Araha.9818s0004, Araha.10572s0011, Araha.1514s0004, Araha.32691s0006, Araha.1612s0021, Araha.0122s0003, Araha.3774s0009, Araha.3284s0012, Araha.8175s0018, Araha.6003s0009, Araha.25244s0001,
Araha.3365s0013, Araha.30043s0004, Araha.1735s0006, Araha.6128s0001, Araha.1010s0001, Araha.0754s0003, Araha.7517s0006, Araha.39992s0001, Araha.23208s0004, Araha.43519s0001, Araha.17616s0011, Araha.0138s0030, Araha.1971s0002, Araha.13094s0001, Araha.6061s0005, Araha.20330s0003, Araha.24212s0001, Araha.1407s0035, Araha.2017s0004, Araha.8008s0007, Araha.6120s0003, Araha.31673s0016, Araha.10681s0002, Araha.35641s0002, Araha.39620s0004,
Araha.12680s0002, Araha.13437s0001, Araha.12581s0007, Araha.15335s0002, Araha.12988s0001, Araha.13184s0012, Araha.11756s0296, Araha.12732s0005, Araha.21615s0004, Araha.1657s0012, Araha.4581s0004, Araha.8309s0003, Araha.7314s0001, Araha.0863s0010, Araha.1612s0022, Araha.15432s0003, Araha.65986s0001, Araha.10817s0004, Araha.2321s0003, Araha.40600s0010, Araha.7496s0008, Araha.2597s0014, Araha.19868s0002, Araha.47992s0001, Araha.2296s0013,
Araha.25286s0003, Araha.9087s0010, Araha.12073s0014, Araha.4235s0006, Araha.5928s0002, Araha.22235s0002, Araha.3152s0004, Araha.5052s0019, Araha.2716s0006, Araha.19929s0001, Araha.16109s0002, Araha.2660s0010, Araha.14813s0004, Araha.12216s0002, Araha.2584s0008, Araha.7578s0004, Araha.7369s0011, Araha.11756s0283, Araha.0632s0020, Araha.40216s0005, Araha.16445s0003, Araha.27810s0004, Araha.9920s0006, Araha.2866s0003, Araha.27222s0001,
Araha.9394s0005, Araha.0863s0003, Araha.14371s0002, Araha.37234s0001, Araha.29428s0001, Araha.3362s0056, Araha.8063s0001, Araha.20637s0002, Araha.24710s0003, Araha.0323s0001, Araha.11753s0004, Araha.6161s0002, Araha.0971s0010, Araha.4531s0004, Araha.11010s0004, Araha.39975s0002, Araha.43530s0002, Araha.22310s0003, Araha.1610s0029, Araha.14387s0015, Araha.9536s0009, Araha.15353s0003, Araha.9061s0010, Araha.12053s0015, Araha.20468s0009,
Araha.4954s0008, Araha.4996s0018, Araha.25197s0003, Araha.14499s0001, Araha.48688s0001, Araha.8689s0003, Araha.34097s0001, Araha.1407s0036, Araha.14782s0004, Araha.13949s0012, Araha.38918s0005, Araha.1084s0014, Araha.6243s0001, Araha.5940s0002, Araha.4425s0025, Araha.2773s0015, Araha.37337s0003, Araha.1658s0004, Araha.0503s0010, Araha.8816s0001, Araha.6174s0016, Araha.12075s0001, Araha.8838s0002, Araha.13178s0001, Araha.21185s0005,
Araha.45809s0001, Araha.5323s0004, Araha.5777s0010, Araha.24867s0019, Araha.0626s0005, Araha.4629s0006, Araha.7406s0022, Araha.0501s0001, Araha.17479s0004, Araha.24867s0011, Araha.7612s0026, Araha.5498s0017, Araha.0764s0010, Araha.10868s0003, Araha.1615s0019, Araha.5366s0005, Araha.34424s0001, Araha.27014s0003, Araha.24127s0001, Araha.27768s0008, Araha.51079s0001, Araha.10310s0004, Araha.32690s0004, Araha.36850s0001, Araha.12521s0002,
Araha.44846s0002, Araha.72440s0001, Araha.5366s0013, Araha.0299s0013, Araha.23363s0008, Araha.11756s0364, Araha.0097s0002, Araha.44524s0002, Araha.11825s0009, Araha.9462s0010, Araha.3105s0027, Araha.25676s0006, Araha.30177s0010, Araha.39200s0005, Araha.8378s0004, Araha.70819s0001, Araha.5485s0015, Araha.32353s0001, Araha.4092s0001, Araha.3093s0021, Araha.6174s0011, Araha.11126s0013, Araha.1832s0005, Araha.2878s0006, Araha.58172s0002,
Araha.3093s0026, Araha.10914s0013, Araha.5821s0007, Araha.32105s0001, Araha.17172s0006, Araha.44556s0002, Araha.2310s0007, Araha.22789s0002, Araha.29406s0001, Araha.59185s0002, Araha.33366s0002, Araha.22227s0001, Araha.0550s0029, Araha.6095s0003, Araha.21766s0003, Araha.2133s0004, Araha.26664s0004, Araha.16335s0002, Araha.43278s0001, Araha.3353s0009, Araha.10914s0001, Araha.0408s0010, Araha.44110s0001, Araha.35673s0007, Araha.23607s0002,
Araha.23444s0010, Araha.2822s0005, Araha.23995s0003, Araha.9065s0002, Araha.0665s0010, Araha.2112s0004, Araha.10294s0002, Araha.11451s0005, Araha.64658s0002, Araha.44194s0001, Araha.10219s0001, Araha.0529s0011, Araha.4375s0001, Araha.10082s0001, Araha.3365s0001, Araha.10499s0007, Araha.21552s0002, Araha.15624s0005, Araha.15204s0002, Araha.25074s0002, Araha.23785s0002, Araha.12632s0004, Araha.1735s0005, Araha.9877s0006, Araha.3133s0004,
Araha.0105s0007, Araha.23900s0002, Araha.14007s0002, Araha.15805s0006, Araha.2190s0003, Araha.7438s0002, Araha.6019s0001, Araha.6366s0014, Araha.17605s0002, Araha.37885s0004, Araha.7206s0010, Araha.4260s0007, Araha.21185s0001, Araha.0525s0006, Araha.0689s0020, Araha.3878s0002, Araha.0146s0003, Araha.1744s0006, Araha.37823s0001, Araha.18479s0018, Araha.18606s0004, Araha.3685s0010, Araha.2653s0004, Araha.5052s0009, Araha.10017s0006,
Araha.3112s0005, Araha.13863s0004, Araha.11421s0001, Araha.6394s0005, Araha.17220s0001, Araha.32703s0003, Araha.9900s0001, Araha.7942s0008, Araha.48377s0001, Araha.1329s0003, Araha.0374s0005, Araha.5382s0004, Araha.3152s0009, Araha.1089s0009, Araha.4815s0002, Araha.11551s0021, Araha.28272s0004, Araha.2506s0007, Araha.12263s0004, Araha.38956s0005, Araha.18459s0020, Araha.11630s0004, Araha.0513s0001, Araha.28836s0001, Araha.3284s0013,
Araha.10643s0014, Araha.1089s0014, Araha.8171s0001, Araha.65799s0001, Araha.2114s0005, Araha.38709s0001, Araha.2816s0007, Araha.22931s0003, Araha.5983s0001, Araha.9364s0002, Araha.18756s0004, Araha.0253s0011, Araha.13512s0003, Araha.5588s0004, Araha.15521s0007, Araha.7406s0005, Araha.0317s0001, Araha.5541s0005, Araha.4092s0019, Araha.2099s0002, Araha.1298s0012, Araha.22906s0001, Araha.45936s0001, Araha.3199s0009, Araha.40425s0001,
Araha.2908s0005, Araha.2119s0021, Araha.1433s0010, Araha.18120s0001, Araha.17006s0002, Araha.10415s0003, Araha.9881s0001, Araha.11756s0412, Araha.7223s0008, Araha.9878s0005, Araha.13393s0004, Araha.8490s0008, Araha.4027s0013, Araha.6343s0001, Araha.2611s0006, Araha.11756s0111, Araha.55562s0001, Araha.5658s0004, Araha.20597s0003, Araha.1295s0009, Araha.41447s0001, Araha.3362s0023, Araha.16799s0002, Araha.19000s0005, Araha.11325s0003,
Araha.15224s0002, Araha.0330s0010, Araha.27509s0001, Araha.22347s0002, Araha.17573s0001, Araha.30213s0003, Araha.9027s0004, Araha.0602s0031, Araha.8849s0002, Araha.2722s0013, Araha.12125s0002, Araha.4940s0016, Araha.8092s0015, Araha.31727s0002, Araha.10817s0003, Araha.50558s0001, Araha.17006s0011, Araha.8409s0006, Araha.1787s0005, Araha.19321s0011, Araha.5052s0034, Araha.8331s0001, Araha.15091s0001, Araha.1615s0008, Araha.11756s0410,
Araha.0038s0003, Araha.0525s0012, Araha.12821s0003, Araha.0439s0007, Araha.23810s0004, Araha.12053s0018, Araha.16970s0001, Araha.6251s0002, Araha.7859s0001, Araha.2474s0009, Araha.3284s0020, Araha.18658s0007, Araha.8407s0001, Araha.4414s0019, Araha.34103s0001, Araha.10772s0009, Araha.29128s0004, Araha.11782s0001, Araha.2490s0025, Araha.0881s0016, Araha.21824s0002, Araha.18528s0002, Araha.13492s0003, Araha.6665s0001, Araha.17306s0004,
Araha.0746s0002, Araha.5131s0002, Araha.3806s0006, Araha.3597s0004, Araha.10616s0007, Araha.1729s0006, Araha.0971s0014, Araha.1729s0001, Araha.2490s0023, Araha.2935s0004, Araha.3034s0040, Araha.0754s0002, Araha.1807s0007, Araha.8674s0017, Araha.4378s0002, Araha.27768s0006, Araha.10656s0015, Araha.2728s0001, Araha.19219s0002, Araha.3403s0047, Araha.14454s0006, Araha.13924s0011, Araha.2504s0009, Araha.58253s0001, Araha.31673s0011,
Araha.1906s0019, Araha.6755s0003, Araha.10277s0003, Araha.10499s0004, Araha.2363s0004, Araha.10914s0002, Araha.30177s0011, Araha.23363s0003, Araha.1483s0007, Araha.10499s0010, Araha.9065s0001, Araha.13525s0008, Araha.15521s0002, Araha.42325s0002, Araha.36947s0002, Araha.10499s0003, Araha.17461s0012, Araha.5438s0001, Araha.0898s0008, Araha.10304s0010, Araha.13437s0005, Araha.3365s0007, Araha.30823s0002, Araha.21283s0004, Araha.3034s0022,
Araha.14073s0001, Araha.3018s0002, Araha.35044s0003, Araha.3437s0001, Araha.24952s0001, Araha.34819s0001, Araha.29752s0003, Araha.18013s0003, Araha.4229s0005, Araha.1138s0022, Araha.26225s0002, Araha.1138s0003, Araha.1412s0012, Araha.7805s0005, Araha.8162s0002, Araha.5333s0003, Araha.10263s0002, Araha.21506s0004, Araha.47708s0004, Araha.7188s0009, Araha.42325s0001, Araha.3067s0001, Araha.1696s0005, Araha.7223s0005, Araha.13696s0005,
Araha.26987s0003, Araha.10136s0008, Araha.1578s0030, Araha.18631s0005, Araha.33472s0001, Araha.24635s0005, Araha.4507s0007, Araha.14819s0005, Araha.14295s0002, Araha.4910s0003, Araha.11265s0004, Araha.3939s0002, Araha.34065s0003, Araha.37234s0004, Araha.1252s0001, Araha.0656s0005, Araha.1138s0004, Araha.17360s0001, Araha.5714s0006, Araha.1602s0002, Araha.22758s0003, Araha.30043s0003, Araha.5940s0003, Araha.9751s0002, Araha.18394s0001,
Araha.1084s0003, Araha.1196s0006, Araha.3495s0022, Araha.3045s0002, Araha.47392s0001, Araha.6751s0005, Araha.15394s0004, Araha.19321s0002, Araha.25974s0001, Araha.13083s0001, Araha.26260s0002, Araha.5438s0006, Araha.18501s0001, Araha.7283s0008, Araha.7805s0008, Araha.11756s0276, Araha.3172s0002, Araha.70058s0003, Araha.4736s0008, Araha.7109s0019, Araha.1323s0011, Araha.11445s0002, Araha.41014s0002, Araha.6424s0015, Araha.6900s0001,
Araha.13408s0001, Araha.0792s0007, Araha.15447s0010, Araha.43003s0010, Araha.29402s0001, Araha.3134s0024, Araha.10868s0002, Araha.2449s0017, Araha.15691s0002, Araha.48675s0004, Araha.17932s0001, Araha.18459s0003, Araha.0738s0003, Araha.19277s0004, Araha.12428s0011, Araha.18846s0005, Araha.3507s0002, Araha.10872s0002, Araha.2119s0015, Araha.13423s0001, Araha.2211s0004, Araha.28039s0005, Araha.5777s0008, Araha.0201s0005, Araha.9474s0009,
Araha.25074s0001, Araha.5204s0007, Araha.34335s0002, Araha.45542s0001, Araha.4229s0017, Araha.3726s0006, Araha.9507s0005, Araha.0539s0001, Araha.11756s0323, Araha.9544s0007, Araha.10136s0005, Araha.11756s0251, Araha.35413s0002, Araha.9570s0008, Araha.1135s0012, Araha.23444s0005, Araha.0146s0002, Araha.22650s0005, Araha.1602s0008, Araha.23444s0008, Araha.46031s0003, Araha.20697s0004, Araha.9507s0011, Araha.3550s0001, Araha.21152s0004,
Araha.1062s0008, Araha.26185s0005, Araha.9617s0008, Araha.2760s0001, Araha.4647s0019, Araha.48230s0001, Araha.26207s0003, Araha.7683s0006, Araha.10220s0006, Araha.10304s0001, Araha.27014s0002, Araha.10518s0007, Araha.10772s0011, Araha.6396s0003, Araha.4200s0010, Araha.2541s0016, Araha.9960s0004, Araha.24257s0001, Araha.6740s0006, Araha.7767s0019, Araha.2847s0004, Araha.7837s0023, Araha.19538s0001, Araha.47465s0001, Araha.8409s0008,
Araha.4483s0001, Araha.1159s0013, Araha.23368s0029, Araha.20861s0001, Araha.14593s0002, Araha.18004s0009, Araha.8689s0009, Araha.3323s0009, Araha.4885s0009, Araha.3974s0023, Araha.6662s0002, Araha.29546s0002, Araha.6424s0004, Araha.20140s0001, Araha.11129s0003, Araha.4339s0002, Araha.2699s0024, Araha.21828s0005, Araha.2370s0002, Araha.2177s0006, Araha.2878s0013, Araha.12103s0005, Araha.48675s0006, Araha.25676s0007, Araha.7575s0004,
Araha.3835s0001, Araha.12210s0017, Araha.33991s0004, Araha.10643s0011, Araha.20861s0005, Araha.9992s0009, Araha.39277s0001, Araha.27816s0001, Araha.25219s0005, Araha.11756s0129, Araha.7904s0016, Araha.2389s0005, Araha.15990s0005, Araha.11551s0023, Araha.0395s0011, Araha.44567s0001, Araha.0529s0010, Araha.2597s0002, Araha.2716s0004, Araha.17962s0007, Araha.37947s0009, Araha.13526s0001, Araha.4353s0013, Araha.5954s0001, Araha.36352s0005,
Araha.59871s0002, Araha.10304s0009, Araha.2541s0004, Araha.1853s0005, Araha.18479s0012, Araha.1947s0004, Araha.8705s0004, Araha.9917s0006, Araha.1089s0019, Araha.11756s0334, Araha.30022s0006, Araha.17146s0002, Araha.1435s0002, Araha.11840s0002, Araha.1893s0008, Araha.4414s0003, Araha.0018s0016, Araha.0396s0008, Araha.31973s0003, Araha.3055s0005, Araha.2771s0003, Araha.3405s0003, Araha.1329s0012, Araha.17797s0002, Araha.8148s0002,
Araha.5954s0004, Araha.1252s0013, Araha.17962s0009, Araha.11756s0337, Araha.13825s0008, Araha.2769s0009, Araha.5913s0003, Araha.2177s0018, Araha.2076s0001, Araha.1084s0013, Araha.19114s0001, Araha.2878s0011, Araha.13696s0003, Araha.1483s0003, Araha.1061s0001, Araha.1089s0015, Araha.8162s0001, Araha.4706s0001, Araha.17470s0006, Araha.0447s0008, Araha.2119s0008, Araha.48111s0001, Araha.2549s0004, Araha.1325s0007, Araha.28276s0006,
Araha.25593s0003, Araha.65170s0003, Araha.3837s0007, Araha.11630s0018, Araha.23368s0021, Araha.17616s0001, Araha.23851s0002, Araha.6115s0002, Araha.3105s0012, Araha.11551s0008, Araha.42531s0006, Araha.19926s0008, Araha.9836s0006, Araha.3287s0007, Araha.16597s0002, Araha.1827s0002, Araha.38479s0014, Araha.2310s0005, Araha.2389s0020, Araha.4996s0012, Araha.7812s0001, Araha.22521s0002, Araha.11756s0200, Araha.1995s0001, Araha.14613s0002,
Araha.41040s0002, Araha.7683s0003, Araha.9536s0001, Araha.37613s0006, Araha.3837s0003, Araha.13228s0002, Araha.27592s0003, Araha.9925s0005, Araha.7020s0003, Araha.2923s0008, Araha.0783s0004, Araha.3975s0007, Araha.4281s0001, Araha.59752s0001, Araha.17420s0002, Araha.2912s0006, Araha.36389s0002, Araha.30814s0003, Araha.69865s0002, Araha.7551s0002, Araha.18459s0017, Araha.0971s0018, Araha.24337s0003, Araha.0661s0011, Araha.10186s0005,
Araha.29384s0003, Araha.12759s0005, Araha.0765s0001, Araha.7955s0006, Araha.11756s0394, Araha.5509s0002, Araha.3403s0031, Araha.1036s0002, Araha.1811s0002, Araha.53464s0001, Araha.27810s0005, Araha.28223s0002, Araha.2734s0003, Araha.5667s0005, Araha.23444s0011, Araha.12605s0010, Araha.66827s0001, Araha.9404s0002, Araha.0129s0003, Araha.1084s0029, Araha.0173s0004, Araha.1496s0001, Araha.10135s0005, Araha.20846s0009, Araha.2759s0007,
Araha.8819s0019, Araha.3837s0008, Araha.9848s0003, Araha.41052s0003, Araha.1854s0008, Araha.0948s0006, Araha.37084s0001, Araha.20874s0001, Araha.6120s0007, Araha.1542s0005, Araha.24820s0006, Araha.14794s0001, Araha.11737s0016, Araha.10709s0002, Araha.13804s0005, Araha.7900s0002, Araha.11737s0015, Araha.25491s0001, Araha.1852s0002, Araha.0767s0003, Araha.23100s0004, Araha.1197s0013, Araha.18108s0003, Araha.19287s0004, Araha.12053s0016,
Araha.11242s0003, Araha.39155s0001, Araha.21305s0008, Araha.25299s0005, Araha.3362s0036, Araha.6418s0005, Araha.1277s0004, Araha.18704s0004, Araha.3403s0037, Araha.0746s0005, Araha.2321s0004, Araha.2310s0020, Araha.11601s0002, Araha.26185s0004, Araha.3282s0007, Araha.7612s0025, Araha.0330s0005, Araha.1325s0002, Araha.6365s0016, Araha.22650s0006, Araha.0246s0003, Araha.11372s0004, Araha.12977s0005, Araha.4052s0002, Araha.4820s0013,
Araha.5832s0001, Araha.1433s0002, Araha.10780s0003, Araha.62690s0001, Araha.65170s0002, Araha.1433s0004, Araha.0407s0006, Araha.20468s0007, Araha.1819s0002, Araha.7894s0002, Araha.10848s0001, Araha.62837s0001, Araha.5102s0008, Araha.11660s0001, Araha.30214s0001, Araha.1084s0049, Araha.5865s0004, Araha.21766s0001, Araha.3365s0004, Araha.9507s0009, Araha.10203s0003, Araha.4889s0001, Araha.0129s0004, Araha.9581s0004, Araha.20324s0001,
Araha.11630s0016, Araha.51873s0002, Araha.13647s0001, Araha.2161s0002, Araha.1049s0008, Araha.11379s0002, Araha.9513s0002, Araha.17879s0005, Araha.52433s0004, Araha.4496s0004, Araha.0632s0031, Araha.34438s0004, Araha.1578s0022, Araha.39649s0002, Araha.11408s0001, Araha.3093s0004, Araha.1435s0001, Araha.1602s0009, Araha.8674s0009, Araha.5333s0002, Araha.5811s0001, Araha.24076s0003, Araha.12073s0005, Araha.3362s0044, Araha.7389s0002,
Araha.20819s0001, Araha.10139s0002, Araha.11024s0007, Araha.19188s0003, Araha.7445s0001, Araha.1523s0006, Araha.35221s0001, Araha.19411s0003, Araha.10616s0002, Araha.7962s0002, Araha.25051s0002, Araha.20073s0007, Araha.36759s0001, Araha.4860s0021, Araha.7363s0001, Araha.30133s0002, Araha.27034s0001, Araha.6004s0003, Araha.7832s0001, Araha.7394s0002, Araha.9057s0007, Araha.16076s0001, Araha.2541s0010, Araha.3034s0044, Araha.13825s0004,
Araha.17461s0007, Araha.24337s0007, Araha.0368s0012, Araha.25013s0002, Araha.9925s0011, Araha.1610s0017, Araha.6226s0002, Araha.0550s0010, Araha.0491s0004, Araha.28244s0002, Araha.1790s0005, Araha.8163s0002, Araha.1589s0004, Araha.6616s0009, Araha.34729s0001, Araha.7037s0008, Araha.5006s0012, Araha.35014s0003, Araha.5106s0005, Araha.12985s0006, Araha.8074s0003, Araha.43530s0001, Araha.2389s0021, Araha.6418s0004, Araha.2123s0004,
Araha.1435s0003, Araha.6196s0010, Araha.5406s0004, Araha.0550s0047, Araha.19103s0001, Araha.38915s0004, Araha.3449s0011, Araha.12073s0009, Araha.13920s0015, Araha.3495s0006, Araha.15091s0004, Araha.41630s0001, Araha.11630s0005, Araha.5970s0001, Araha.12210s0015, Araha.1089s0020, Araha.4249s0006, Araha.11126s0018, Araha.21615s0001, Araha.13883s0002, Araha.18293s0004, Araha.15828s0003, Araha.17510s0006, Araha.4538s0003, Araha.5004s0005,
Araha.43210s0002, Araha.18192s0002, Araha.27173s0004, Araha.4189s0006, Araha.0138s0009, Araha.3224s0014, Araha.10862s0002, Araha.5588s0005, Araha.18277s0003, Araha.6410s0001, Araha.18217s0002, Araha.3626s0008, Araha.10139s0011, Araha.2031s0006, Araha.3691s0001, Araha.14227s0006, Araha.1323s0018, Araha.10825s0007, Araha.11756s0011, Araha.6418s0007, Araha.3696s0023, Araha.10968s0001, Araha.26165s0001, Araha.22650s0011, Araha.4861s0001,
Araha.6714s0001, Araha.44080s0001, Araha.1602s0012, Araha.8439s0002, Araha.6616s0008, Araha.16153s0004, Araha.5438s0003, Araha.2296s0026, Araha.1612s0025, Araha.0443s0010, Araha.5814s0003, Araha.38372s0006, Araha.3539s0011, Araha.4996s0014, Araha.1786s0005, Araha.0279s0003, Araha.19466s0006, Araha.33049s0011, Araha.11372s0001, Araha.42290s0001, Araha.12913s0003, Araha.9570s0005, Araha.12732s0012, Araha.5396s0005, Araha.0138s0027,
Araha.0028s0008, Araha.21828s0003, Araha.17508s0002, Araha.21010s0010, Araha.20882s0002, Araha.14932s0001, Araha.7381s0007, Araha.7575s0001, Araha.15042s0001, Araha.10286s0004, Araha.9032s0004, Araha.2759s0001, Araha.17962s0011, Araha.12544s0007, Araha.10683s0004, Araha.0059s0001, Araha.8335s0015, Araha.15811s0005, Araha.0890s0005, Araha.5675s0003, Araha.7720s0001, Araha.1219s0001, Araha.15447s0013, Araha.5020s0009, Araha.56039s0001,
Araha.9247s0001, Araha.2361s0002, Araha.5854s0004, Araha.33192s0001, Araha.5506s0007, Araha.8175s0010, Araha.21283s0006, Araha.16220s0004, Araha.31413s0001, Araha.29400s0002, Araha.8335s0014, Araha.2516s0001, Araha.0783s0006, Araha.2138s0002, Araha.1740s0001, Araha.30886s0003, Araha.20895s0002, Araha.31974s0003, Araha.4912s0002, Araha.10572s0012, Araha.0111s0004, Araha.0626s0006, Araha.3134s0026, Araha.6785s0002, Araha.12619s0003,
Araha.1964s0014, Araha.34695s0002, Araha.9974s0003, Araha.4996s0003, Araha.9941s0002, Araha.2361s0006, Araha.2117s0004, Araha.1573s0001, Araha.8819s0012, Araha.6236s0003, Araha.1845s0002, Araha.7406s0026, Araha.6970s0004, Araha.10305s0001, Araha.7109s0009, Araha.5658s0012, Araha.1893s0007, Araha.56811s0001, Araha.71503s0001, Araha.22087s0003, Araha.19984s0006, Araha.11756s0028, Araha.24257s0004, Araha.27544s0006, Araha.19449s0017,
Araha.31673s0002, Araha.9743s0007, Araha.7463s0001, Araha.32683s0003, Araha.13311s0002, Araha.4235s0004, Araha.46415s0002, Araha.4507s0005, Araha.2505s0001, Araha.2985s0004, Araha.4968s0004, Araha.19188s0004, Araha.18939s0002, Araha.7837s0021, Araha.5499s0005, Araha.3495s0003, Araha.2114s0004, Araha.29920s0001, Araha.2933s0001, Araha.2511s0001, Araha.14213s0002, Araha.4056s0025, Araha.61505s0002, Araha.5854s0009, Araha.31158s0002,
Araha.0602s0001, Araha.4860s0005, Araha.10310s0005, Araha.8148s0006, Araha.0642s0001, Araha.53453s0001, Araha.1138s0028, Araha.69271s0001, Araha.11745s0003, Araha.45767s0001, Araha.12571s0001, Araha.8175s0013, Araha.8634s0001, Araha.0550s0046, Araha.1403s0001, Araha.0018s0010, Araha.13920s0001, Araha.4860s0020, Araha.11660s0008, Araha.7743s0007, Araha.40071s0002, Araha.9570s0013, Araha.2660s0011, Araha.2991s0003, Araha.17172s0002,
Araha.71465s0002, Araha.3112s0008, Araha.2234s0004, Araha.9061s0005, Araha.8312s0003, Araha.9554s0006, Araha.17634s0001, Araha.23533s0001, Araha.5092s0001, Araha.23593s0005, Araha.5421s0010, Araha.29529s0001, Araha.46505s0001, Araha.4536s0005, Araha.0509s0005, Araha.7612s0012, Araha.13184s0004, Araha.9698s0001, Araha.4235s0022, Araha.23752s0002, Araha.5777s0007, Araha.2769s0012, Araha.14430s0001, Araha.11630s0002, Araha.7834s0007,
Araha.15691s0007, Araha.2752s0001, Araha.50263s0001, Araha.2280s0007, Araha.15429s0009, Araha.1790s0003, Araha.12970s0011, Araha.3034s0033, Araha.4189s0007, Araha.11492s0008, Araha.1865s0005, Araha.32640s0004, Araha.6503s0002, Araha.1084s0023, Araha.0722s0002, Araha.57432s0001, Araha.9010s0005, Araha.4938s0003, Araha.14374s0003, Araha.25182s0001, Araha.19466s0009, Araha.1635s0004, Araha.2637s0013, Araha.58161s0001, Araha.14017s0001,
Araha.43593s0002, Araha.37601s0006, Araha.12988s0002, Araha.7875s0003, Araha.17470s0004, Araha.8073s0001, Araha.2490s0024, Araha.1382s0001, Araha.7743s0001, Araha.3837s0013, Araha.7024s0005, Araha.0684s0004, Araha.10780s0001, Araha.3285s0002, Araha.1426s0002, Araha.2310s0012, Araha.30709s0002, Araha.2258s0015, Araha.6988s0002, Araha.3034s0029, Araha.24867s0005, Araha.2134s0002, Araha.6366s0008, Araha.19845s0015, Araha.7743s0013,
Araha.13695s0002, Araha.3802s0009, Araha.4092s0026, Araha.22316s0004, Araha.13053s0001, Araha.54197s0001, Araha.5102s0011, Araha.7025s0006, Araha.3224s0008, Araha.33991s0003, Araha.0138s0018, Araha.3515s0001, Araha.25503s0003, Araha.10739s0002, Araha.17497s0001, Araha.3226s0008, Araha.18277s0004, Araha.6635s0001, Araha.7438s0009, Araha.1084s0022, Araha.59391s0001, Araha.11287s0005, Araha.22753s0001, Araha.1483s0004, Araha.10463s0003,
Araha.13949s0003, Araha.4056s0003, Araha.36352s0004, Araha.34278s0001, Araha.63101s0002, Araha.21556s0001, Araha.2310s0004, Araha.13267s0005, Araha.69440s0001, Araha.0408s0009, Araha.37449s0002, Araha.2389s0023, Araha.48576s0001, Araha.1006s0002, Araha.17306s0003, Araha.24043s0001, Araha.6032s0004, Araha.15174s0003, Araha.8309s0001, Araha.21593s0001, Araha.2084s0009, Araha.6542s0008, Araha.1448s0010, Araha.4531s0014, Araha.1512s0005,
Araha.26347s0001, Araha.10168s0002, Araha.8830s0009, Araha.8092s0025, Araha.20236s0003, Araha.32425s0002, Araha.2525s0003, Araha.40693s0001, Araha.8919s0006, Araha.6662s0001, Araha.24414s0002, Araha.24719s0002, Araha.11756s0237, Araha.8306s0018, Araha.5506s0002, Araha.13184s0003, Araha.18479s0005, Araha.6751s0003, Araha.5618s0010, Araha.27356s0001, Araha.37560s0004, Araha.37000s0001, Araha.6310s0006, Araha.3105s0024, Araha.7283s0017,
Araha.10482s0001, Araha.4820s0002, Araha.27834s0005, Araha.14758s0006, Araha.2504s0001, Araha.2459s0002, Araha.56374s0004, Araha.11756s0002, Araha.9576s0001, Araha.22420s0001, Araha.2633s0002, Araha.18948s0006, Araha.21708s0003, Araha.3331s0001, Araha.0764s0008, Araha.31673s0017, Araha.19926s0007, Araha.0303s0007, Araha.13232s0002, Araha.8578s0003, Araha.3179s0009, Araha.25214s0001, Araha.21152s0001, Araha.28413s0006, Araha.6308s0002,
Araha.0299s0016, Araha.4848s0002, Araha.5551s0003, Araha.33322s0002, Araha.3761s0004, Araha.17454s0007, Araha.1153s0002, Araha.13406s0006, Araha.19790s0003, Araha.19413s0001, Araha.2499s0004, Araha.7612s0021, Araha.1373s0005, Araha.21983s0002, Araha.3817s0001, Araha.24309s0002, Araha.6424s0012, Araha.12255s0003, Araha.0858s0003, Araha.12053s0017, Araha.37983s0006, Araha.20256s0002, Araha.38479s0006, Araha.3974s0013, Araha.42090s0001
